Pathway: Pentose and glucuronate interconversions - Helicobacter felis
KEGG pathway hfe00040
Organism: Helicobacter felis (Prokaryotes > Bacteria > Campylobacterota > Helicobacter)
Derived from the reference map by orthology, which does not show that the pathway is active here.
Class: Metabolism > Carbohydrate metabolism

Reactions:
- D-Glucose 1-phosphate => UDP-glucose. UTP + D-Glucose 1-phosphate <=> Diphosphate + UDP-glucose (R00289, EC 2.7.7.9). Catalysed by UTP--glucose-1-phosphate uridylyltransferase: galU (HFELIS_14010).
- D-Ribulose 5-phosphate <=> D-Xylulose 5-phosphate (R01529, EC 5.1.3.1). Catalysed by ribulose-phosphate 3-epimerase: rep (HFELIS_14490).
- D-Ribulose 1-phosphate <=> Glycerone phosphate + Glycolaldehyde (R12696, EC 4.1.2.17). Catalysed by L-fuculose-phosphate aldolase: HFELIS_07300.
